Organism: Eucalyptus grandis
Source: MapMan bin assignment (MapMan 3, Phytozome 201)

Genes assigned to this bin (1):
- alanine

MapMan bin: amino acid synthesis > alanine
Identifier: 13.1.1.3.10001
Parent bin: amino acid metabolism > synthesis > central amino acid metabolism > alanine
